Fructose and mannose metabolism in Actinomadura rubrobrunea NBRC 15275
Subsystem of EMBL GEMs Actinomadura rubrobrunea NBRC 15275, a genome-scale metabolic model of Actinomadura rubrobrunea NBRC 15275. It holds 3 reactions and 4 genes.
The model file names no subsystems; reactions are grouped by the subsystem or pathway that their identifiers have in BiGG, VMH, KEGG or MetaCyc, so a group may be only a fragment of its pathway.

reaction | equation | compartment | EC | gene rule | PMID
MAN1PT: Mannose 1 phosphate guanylyltransferase | GTP + H+ + D-Mannose 1-phosphate -> GDP-D-mannose + Diphosphate | cytosol | 2.7.7.13 | WP_067907819.1 | -
RMNt: L-rhamnose transport via proton symport | H+ [extracellular space] + L-Rhamnose [extracellular space] -> H+ [cytosol] + L-Rhamnose [cytosol] | several | - | - | -
SBTD_D2: D sorbitol dehydrogenase  D fructose producing | NAD+ + D-Sorbitol -> D-Fructose + H+ + NADH | cytosol | 1.1.1.15 | WP_067916803.1 or WP_067916830.1 or WP_083951372.1 | -